Dimethylallyl diphosphate biosynthesis in Kluyveromyces dobzhanskii CBS 2104

Class: Isoprenoid biosynthesis. Proteins placed by automatic annotation (unreviewed entries).

Sub-pathway: dimethylallyl diphosphate from isopentenyl diphosphate
Step 1 of 1: isopentenyl-diphosphate Delta-isomerase (EC 5.3.3.2). Genes: KLDO_g3494 (A0A0A8LAM1)
  isopentenyl diphosphate = dimethylallyl diphosphate [RHEA:23284]
